DTTP biosynthesis in Labilithrix luteola

Class: Pyrimidine metabolism. Proteins placed by automatic annotation (unreviewed entries).

Member: thymidylate synthase (EC 2.1.1.45). Genes: thyA (AKJ09_01290, A0A0K1PMI6)
  dUMP + (6R)-5,10-methylene-5,6,7,8-tetrahydrofolate = 7,8-dihydrofolate + dTMP [RHEA:12104]
